Organism: Roseovarius gaetbuli. Proteins placed by automatic annotation (unreviewed entries).

Sub-pathway: heme A from heme O
Step 1 of 1: heme a synthase (EC 1.17.99.9). Genes: ctaA (ROG8370_01854, A0A1X6Z832)
  Fe(II)-heme o + 2 A + H2O = Fe(II)-heme a + 2 AH2 [RHEA:63388]

Pathway: heme A biosynthesis (porphyrin-containing compound metabolism) in Roseovarius gaetbuli.
